A KEGG organism pathway
Organism: Burkholderia mallei NCTC 10247 (Prokaryotes > Bacteria > Betaproteobacteria > Burkholderia)
Genes are placed on KEGG's reference pathway by orthology. The organism may not use every step.

Reactions:
- 2-Fluorobenzoate => 2-Fluorocyclohexadiene-cis,cis-1,2-diol-1-carboxylate. 2-Fluorobenzoate + NADH + H+ + Oxygen <=> 2-Fluorocyclohexadiene-cis,cis-1,2-diol-1-carboxylate + NAD+ (R08100, EC 1.14.12.10). Catalysed by benzoate/toluate 1,2-dioxygenase subunit alpha: benA (BMA10247_A0215); benzoate/toluate 1,2-dioxygenase subunit beta: benB (BMA10247_A0214); benzoate/toluate 1,2-dioxygenase reductase component: benC (BMA10247_A0213).
- 2-Fluorobenzoate => 6-Fluorocyclohexadiene-cis,cis-1,2-diol-1-carboxylate. 2-Fluorobenzoate + NADH + H+ + Oxygen <=> 6-Fluorocyclohexadiene-cis,cis-1,2-diol-1-carboxylate + NAD+ (R08101, EC 1.14.12.10). Catalysed by benzoate/toluate 1,2-dioxygenase subunit alpha: benA; benzoate/toluate 1,2-dioxygenase subunit beta: benB; benzoate/toluate 1,2-dioxygenase reductase component: benC.
- 3-Fluorocatechol => 2-Fluoro-cis,cis-muconate. 3-Fluorocatechol + Oxygen <=> 2-Fluoro-cis,cis-muconate (R08114, EC 1.13.11.1). Catalysed by catechol 1,2-dioxygenase: catA (BMA10247_A0230).
- 5-Fluoromuconolactone => 2-Maleylacetate. 5-Fluoromuconolactone + H2O <=> 2-Maleylacetate + Hydrofluoric acid (R08120, EC 3.1.1.45). Catalysed by carboxymethylenebutenolidase: BMA10247_A0358.
- 4-Fluorocatechol => 3-Fluoro-cis,cis-muconate. 4-Fluorocatechol + Oxygen <=> 3-Fluoro-cis,cis-muconate (R08115, EC 1.13.11.1). Catalysed by catechol 1,2-dioxygenase: catA.
- 3-Fluoro-cis,cis-muconate <=> 4-Fluoromuconolactone (R08116, EC 5.5.1.1). Catalysed by muconate cycloisomerase: catB (BMA10247_A0231).
- 4-Fluoromuconolactone => 2-Maleylacetate. 4-Fluoromuconolactone + H2O <=> 2-Maleylacetate + Hydrofluoric acid (R08121, EC 3.1.1.45). Catalysed by carboxymethylenebutenolidase: BMA10247_A0358.
- 3-Fluorobenzoate => 3-Fluorocyclohexadiene-cis,cis-1,2-diol-1-carboxylate. 3-Fluorobenzoate + NADH + Oxygen + H+ <=> 3-Fluorocyclohexadiene-cis,cis-1,2-diol-1-carboxylate + NAD+ (R08108, EC 1.14.12.10). Catalysed by benzoate/toluate 1,2-dioxygenase subunit alpha: benA; benzoate/toluate 1,2-dioxygenase subunit beta: benB; benzoate/toluate 1,2-dioxygenase reductase component: benC.
- 3-Fluorocyclohexadiene-cis,cis-1,2-diol-1-carboxylate => 3-Fluorocatechol. 3-Fluorocyclohexadiene-cis,cis-1,2-diol-1-carboxylate + NAD+ <=> 3-Fluorocatechol + NADH + CO2 + H+ (R08111, EC 1.3.1.25). Catalysed by dihydroxycyclohexadiene carboxylate dehydrogenase: benD (BMA10247_A0212).
- 3-Fluorobenzoate => 5-Fluorocyclohexadiene-cis,cis-1,2-diol-1-carboxylate. 3-Fluorobenzoate + NADH + H+ + Oxygen <=> 5-Fluorocyclohexadiene-cis,cis-1,2-diol-1-carboxylate + NAD+ (R08109, EC 1.14.12.10). Catalysed by benzoate/toluate 1,2-dioxygenase subunit alpha: benA; benzoate/toluate 1,2-dioxygenase subunit beta: benB; benzoate/toluate 1,2-dioxygenase reductase component: benC.
- 5-Fluorocyclohexadiene-cis,cis-1,2-diol-1-carboxylate => 4-Fluorocatechol. 5-Fluorocyclohexadiene-cis,cis-1,2-diol-1-carboxylate + NAD+ <=> 4-Fluorocatechol + NADH + CO2 + H+ (R08112, EC 1.3.1.25). Catalysed by dihydroxycyclohexadiene carboxylate dehydrogenase: benD.
- 4-Fluorobenzoate => 4-Fluorocyclohexadiene-cis,cis-1,2-diol-1-carboxylate. 4-Fluorobenzoate + NADH + H+ + Oxygen <=> 4-Fluorocyclohexadiene-cis,cis-1,2-diol-1-carboxylate + NAD+ (R08110, EC 1.14.12.10). Catalysed by benzoate/toluate 1,2-dioxygenase subunit alpha: benA; benzoate/toluate 1,2-dioxygenase subunit beta: benB; benzoate/toluate 1,2-dioxygenase reductase component: benC.
- 4-Fluorocyclohexadiene-cis,cis-1,2-diol-1-carboxylate => 4-Fluorocatechol. 4-Fluorocyclohexadiene-cis,cis-1,2-diol-1-carboxylate + NAD+ <=> 4-Fluorocatechol + NADH + CO2 + H+ (R08113, EC 1.3.1.25). Catalysed by dihydroxycyclohexadiene carboxylate dehydrogenase: benD.

Other genes on the map:
- BMA10247_3138: carboxymethylenebutenolidase

Name of this pathway: Fluorobenzoate degradation - Burkholderia mallei NCTC 10247
KEGG pathway bmn00364
Class: Metabolism > Xenobiotics biodegradation and metabolism
